Organism: Sequoiadendron giganteum
Source: MapMan bin assignment (PLAZA 5.0)

Genes assigned to this bin (2):
- SEGI_09536
- SEGI_24188

MapMan bin: RNA processing > RNA surveillance > mRNA deadenylation-dependent decay > mRNA helicase (DHH1/DDX6)
Identifier: 16.4.2.6
Parent bin: RNA processing > RNA surveillance > mRNA deadenylation-dependent decay
